EMBL GEMs Stigmatella aurantiaca DW4 3 1: Purine and Pyrimidine Biosynthesis
Organism: Stigmatella aurantiaca DW4 3 1
24 reactions and 24 genes.
The model file names no subsystems; reactions are grouped by the subsystem or pathway that their identifiers have in BiGG, VMH, KEGG or MetaCyc, so a group may be only a fragment of its pathway.

1. Adenylosuccinate synthase (ADSS), EC 6.3.4.4
   L-Aspartate + GTP + IMP -> N6-(1,2-Dicarboxyethyl)-AMP + GDP + 2 H+ + Phosphate  (cytosol)
   Genes: WP_002614201.1 or WP_002617726.1

2. Adenylsuccinate lyase (ADSL1r), EC 4.3.2.2
   N6-(1,2-Dicarboxyethyl)-AMP <-> AMP + Fumarate  (cytosol)
   Genes: WP_013377170.1

3. Adenylosuccinate lyase (ADSL2r), EC 4.3.2.2
   (S)-2-[5-Amino-1-(5-phospho-D-ribosyl)imidazole-4-carboxamido]succinate <-> 5-Amino-1-(5-Phospho-D-ribosyl)imidazole-4-carboxamide + Fumarate  (cytosol)
   Genes: WP_013377170.1

4. Phosphoribosylaminoimidazolecarboxamide formyltransferase (AICART), EC 2.1.2.3
   10-Formyltetrahydrofolate + 5-Amino-1-(5-Phospho-D-ribosyl)imidazole-4-carboxamide <-> 5-Formamido-1-(5-phospho-D-ribosyl)imidazole-4-carboxamide + 5,6,7,8-Tetrahydrofolate  (cytosol)
   Genes: WP_041792063.1

5. IMP cyclohydrolase (IMPC), EC 3.5.4.10
   H2O + IMP <-> 5-Formamido-1-(5-phospho-D-ribosyl)imidazole-4-carboxamide  (cytosol)
   Genes: WP_041792063.1

6. Phosphoribosylglycinamide formyltransferase (GARFT), EC 2.1.2.2
   10-Formyltetrahydrofolate + N1-(5-Phospho-D-ribosyl)glycinamide <-> N2-Formyl-N1-(5-phospho-D-ribosyl)glycinamide + H+ + 5,6,7,8-Tetrahydrofolate  (cytosol)
   Genes: WP_002614643.1

7. Phosphoribosylformylglycinamidine synthase (PRFGS), EC 6.3.5.3
   ATP + N2-Formyl-N1-(5-phospho-D-ribosyl)glycinamide + L-Glutamine + H2O -> ADP + 2-(Formamido)-N1-(5-phospho-D-ribosyl)acetamidine + L-Glutamate + H+ + Phosphate  (cytosol)
   Genes: WP_037583717.1

8. Phosphoribosylaminoimidazole synthase (PRAIS), EC 6.3.3.1
   ATP + 2-(Formamido)-N1-(5-phospho-D-ribosyl)acetamidine -> ADP + 5-amino-1-(5-phospho-D-ribosyl)imidazole + 2 H+ + Phosphate  (cytosol)
   Genes: WP_013375757.1

9. Phosphoribosylaminoimidazole carboxylase (AIRC2), EC 6.3.4.18
   5-amino-1-(5-phospho-D-ribosyl)imidazole + ATP + Bicarbonate -> 5-phosphoribosyl-5-carboxyaminoimidazole + ADP + H+ + Phosphate  (cytosol)
   Genes: WP_002611247.1

10. Phosphoribosylaminoimidazole carboxylase (mutase rxn) (AIRC3), EC 5.4.99.18
   5-amino-1-(5-phospho-D-ribosyl)imidazole-4-carboxylate <-> 5-phosphoribosyl-5-carboxyaminoimidazole  (cytosol)
   Genes: WP_002611247.1 or WP_037583345.1

11. Aspartate carbamoyltransferase (ASPCT), EC 2.1.3.2
   L-Aspartate + Carbamoyl phosphate -> N-Carbamoyl-L-aspartate + H+ + Phosphate  (cytosol)
   Genes: WP_013376016.1 or WP_013377755.1

12. Dihydroorotase (DHORTS), EC 3.5.2.3
   (S)-Dihydroorotate + H2O <-> N-Carbamoyl-L-aspartate + H+  (cytosol)
   Genes: WP_013374603.1 or WP_013376017.1 or WP_013377755.1

13. CTP synthase (glutamine) (CTPS2), EC 6.3.4.2
   ATP + L-Glutamine + H2O + UTP -> ADP + CTP + L-Glutamate + 2 H+ + Phosphate  (cytosol)
   Genes: WP_002613719.1

14. Dihydoorotic acid dehydrogenase (quinone8) (DHORD2)
   (S)-Dihydroorotate + Ubiquinone-8 -> Orotate + Ubiquinol-8  (cytosol)
   Genes: WP_002616959.1

15. Orotate phosphoribosyltransferase (ORPT), EC 2.4.2.10
   Orotidine 5'-phosphate + Diphosphate <-> Orotate + 5-Phospho-alpha-D-ribose 1-diphosphate  (cytosol)
   Genes: WP_002618849.1

16. Glutamine phosphoribosyldiphosphate amidotransferase (GLUPRT), EC 2.4.2.14
   L-Glutamine + H2O + 5-Phospho-alpha-D-ribose 1-diphosphate -> L-Glutamate + Diphosphate + 5-Phospho-beta-D-ribosylamine  (cytosol)
   Genes: WP_002612967.1 or WP_002613700.1

17. Phosphoribosylglycinamide synthase (PRAGSr), EC 6.3.4.13
   ATP + Glycine + 5-Phospho-beta-D-ribosylamine <-> ADP + N1-(5-Phospho-D-ribosyl)glycinamide + H+ + Phosphate  (cytosol)
   Genes: WP_013376667.1

18. Dihydroorotic acid (menaquinone-8) (DHORD5)
   (S)-Dihydroorotate + Menaquinone 8 -> Menaquinol 8 + Orotate  (cytosol)
   Genes: WP_002616959.1

19. Dihydoorotic acid dehydrogenase  irreversible (DHORDi), EC 1.3.99.11
   (S)-Dihydroorotate + O2 -> Hydrogen peroxide + Orotate  (cytosol)
   Genes: WP_002616959.1

20. IMP dehydrogenase (IMPD), EC 1.1.1.205
   H2O + IMP + NAD+ -> H+ + NADH + Xanthosine 5'-phosphate  (cytosol)
   Genes: WP_013374135.1 or WP_013376180.1

21. GMP synthase (GMPS), EC 6.3.5.2
   ATP + Ammonium + Xanthosine 5'-phosphate -> AMP + GMP + 2 H+ + Diphosphate  (cytosol)
   Genes: WP_013376178.1

22. GMP synthase (GMPS2), EC 6.3.5.2
   ATP + L-Glutamine + H2O + Xanthosine 5'-phosphate -> AMP + L-Glutamate + GMP + 2 H+ + Diphosphate  (cytosol)
   Genes: WP_013376178.1

23. Orotidine-5'-phosphate decarboxylase (OMPDC), EC 4.1.1.23
   H+ + Orotidine 5'-phosphate -> CO2 + UMP  (cytosol)
   Genes: WP_013376942.1

24. Phosphoribosylaminoimidazolesuccinocarboxamide synthase (PRASCSi), EC 6.3.2.6
   5-amino-1-(5-phospho-D-ribosyl)imidazole-4-carboxylate + L-Aspartate + ATP -> (S)-2-[5-Amino-1-(5-phospho-D-ribosyl)imidazole-4-carboxamido]succinate + ADP + H+ + Phosphate  (cytosol)
   Genes: WP_013377169.1